CDP-diacylglycerol degradation in [Pantoea] beijingensis

Class: Phospholipid metabolism. Proteins placed by automatic annotation (unreviewed entries).

Sub-pathway: phosphatidate from CDP-diacylglycerol
Step 1 of 1: CDP-diacylglycerol diphosphatase (EC 3.6.1.26). Genes: ED28_04090 (A0A443IGL6)
  a CDP-1,2-diacyl-sn-glycerol + H2O = a 1,2-diacyl-sn-glycero-3-phosphate + CMP + 2 H(+) [RHEA:15221]
